Proteasome - Acidipropionibacterium virtanenii
KEGG pathway acij03050
Organism: Acidipropionibacterium virtanenii (Prokaryotes > Bacteria > Actinomycetota > Acidipropionibacterium)
Projected from a reference pathway through KEGG orthologs, so not all of it need apply to this organism.
Class: Genetic Information Processing > Folding, sorting and degradation

[Genes]
  prcA (JS278_01658): Proteasome subunit alpha [K03432; EC 3.4.25.1]
  prcB (JS278_01657): Proteasome subunit beta [K03433; EC 3.4.25.1]
